Pyruvate metabolism in Cryobacterium roopkundense RuG17
Subsystem of EMBL GEMs Cryobacterium roopkundense RuG17, a genome-scale metabolic model of Cryobacterium roopkundense RuG17. It holds 8 reactions and 6 genes.
The model file names no subsystems; reactions are grouped by the subsystem or pathway that their identifiers have in BiGG, VMH, KEGG or MetaCyc, so a group may be only a fragment of its pathway.

reaction | equation | compartment | EC | gene rule | PMID
Acetate kinase | Acetate + ATP <=> Acetyl phosphate + ADP | cytosol | 2.7.2.15 | WP_035835460.1 | -
Phosphotransacetylase | Acetyl-CoA + Phosphate <=> Acetyl phosphate + CoA | cytosol | 2.3.1.8 | WP_035835475.1 | -
Acetyl-CoA synthetase | Acetate + ATP + CoA => Acetyl-CoA + AMP + Diphosphate | cytosol | 6.2.1.1 | WP_035837553.1 | -
Aldose reductase (acetol) | Acetol + H+ + NADPH => (S)-Propane-1,2-diol + NADP+ | cytosol | - | - | -
(S)-Malate:(acceptor) oxidoreductase | FAD + L-Malate => FADH2 + Oxaloacetate | cytosol | 1.1.5.4 | WP_035835466.1 | -
Pyruvate decarboxylase | H+ + Pyruvate => Acetaldehyde + CO2 | cytosol | 4.1.1.1 | WP_035835159.1 | -
Alcohol dehydrogenase  reverse rxn  acetaldehyde   ethanol | Acetaldehyde + H+ + NADH => Ethanol + NAD+ | cytosol | 1.1.1.71 | WP_035839979.1 | -
Alcohol dehydrogenase (ethanol) | Ethanol + NAD+ <=> Acetaldehyde + H+ + NADH | cytosol | 1.1.1.71 | WP_035839979.1 | -